A KEGG organism pathway
Organism: Paenibacillus borealis (Prokaryotes > Bacteria > Bacilli > Paenibacillus)
Projected from a reference pathway through KEGG orthologs, so not all of it need apply to this organism.

[Interactions and regulation (reference wiring, genes placed by orthology)]
- Key: -> activation, -| inhibition, => induced expression, =| repressed expression, --- binding, -+- dissociation, ..> indirect effect, -/- lost interaction, ... state change.
- Sulfate/Thiosulfate is linked to the complex of PBOR_07235 [cysA] + cysW/PBOR_07230 [cysW] + PBOR_02285 [cysU]/PBOR_07225 [cysU] (relation type not given)
- Taurine is linked to the complex of PBOR_09740 [tauB]/PBOR_26475 [tauB] + PBOR_09730 [tauC]/PBOR_26465 [tauC] + PBOR_09735 [tauA]/PBOR_26470 [tauA] (relation type not given)
- Alkanesulfonate is linked to the complex of ssuB group (ssuB, PBOR_08550 [ssuB], PBOR_26485 [ssuB], PBOR_31995 [ssuB]) + ssuC group (ssuC, PBOR_08535 [ssuC], PBOR_08540 [ssuC], PBOR_26495 [ssuC], PBOR_26500 [ssuC], PBOR_31985 [ssuC], PBOR_31990 [ssuC]) + PBOR_08545 [ssuA] group (PBOR_08545 [ssuA], PBOR_20670 [ssuA], PBOR_26490 [ssuA], PBOR_28015 [ssuA], PBOR_31970 [ssuA]) (relation type not given)
- 4-Amino-5-hydroxymethyl-2-methylpyrimidine/N-Formyl-4-amino-5-aminomethyl-2-methylpyrimidine is linked to the complex of PBOR_16195 [thiZ] + PBOR_16190 [thiX] + PBOR_16185 [thiY] (relation type not given)
- Spermidine/Putrescine is linked to the complex of PBOR_08625 [potA]/PBOR_34530 [potA] + PBOR_34525 [potB] + PBOR_34520 [potC] + PBOR_34515 [potD] (relation type not given)
- Fe3+ is linked to the complex of PBOR_09915 [afuC]/PBOR_11860 [afuC] + PBOR_09910 [afuB]/PBOR_11865 [afuB] + PBOR_09905 [afuA]/PBOR_11855 [afuA] (relation type not given)
- Molybdate is linked to the complex of PBOR_05635 [modB] + PBOR_05630 [modA] (relation type not given)
- Maltose/Maltodextrin is linked to PBOR_00715 [msmX] (relation type not given)
- Betaine/Choline/L-Proline is linked to the complex of PBOR_30455 [proV] + PBOR_30450 [proW] + PBOR_30445 [proX] (relation type not given)
- Betaine/Choline/L-Proline is linked to the complex of PBOR_08930 [opuA]/PBOR_30920 [opuA] + PBOR_08920 [opuBD] group (PBOR_08920 [opuBD], PBOR_08935 [opuBD], PBOR_30915 [opuBD], PBOR_30930 [opuBD]) + PBOR_08925 [opuC]/PBOR_30925 [opuC] (relation type not given)
- Galactose oligosaccharide/Cyclomaltodextrin/Maltodextrin is linked to the complex of PBOR_00715 [msmX] + PBOR_11015 [ganQ] + PBOR_11010 [ganP] + PBOR_11005 [cycB] (relation type not given)
- Melibiose/Raffinose/Isomaltotriose is linked to the complex of PBOR_00715 [msmX] + PBOR_04720 [msmG] group (PBOR_04720 [msmG], PBOR_06325 [msmG], PBOR_09510 [msmG], PBOR_11355 [msmG], PBOR_19595 [msmG], PBOR_20905 [msmG], PBOR_24740 [msmG], PBOR_25285 [msmG], PBOR_25675 [msmG], PBOR_25790 [msmG], PBOR_26275 [msmG], PBOR_34725 [msmG]) + PBOR_04725 [msmF] group (PBOR_04725 [msmF], PBOR_06320 [msmF], PBOR_09460 [msmF], PBOR_09505 [msmF], PBOR_11360 [msmF], PBOR_19600 [msmF], PBOR_20910 [msmF], PBOR_24745 [msmF], PBOR_25290 [msmF], PBOR_25680 [msmF], PBOR_25795 [msmF], PBOR_26280 [msmF]) + PBOR_04730 [msmE] group (PBOR_04730 [msmE], PBOR_06315 [msmE], PBOR_11375 [msmE], PBOR_16085 [msmE], PBOR_19605 [msmE], PBOR_20915 [msmE], PBOR_20920 [msmE], PBOR_24750 [msmE], PBOR_25295 [msmE], PBOR_25685 [msmE], PBOR_25800 [msmE], PBOR_26285 [msmE], PBOR_26295 [msmE], PBOR_34770 [msmE]) (relation type not given)
- Lactose/L-Arabinose is linked to the complex of PBOR_13900 [lacG]/PBOR_14775 [lacG] + PBOR_13895 [lacF]/PBOR_14770 [lacF] + PBOR_13890 [lacE]/PBOR_14765 [lacE] (relation type not given)
- Mannitol/D-Sorbitol is linked to PBOR_00715 [msmX] (relation type not given)
- Sucrose/Maltose/alpha,alpha-Trehalose is linked to the complex of PBOR_34655 [aglE] + PBOR_00715 [msmX] + PBOR_34645 [aglG] + PBOR_34650 [aglF] (relation type not given)
- Pectate/D-Galacturonate is linked to the complex of PBOR_01150 [togN] + PBOR_01155 [togM] + PBOR_01160 [togB] (relation type not given)
- Aldotetraouronic acid is linked to the complex of PBOR_01380 [lplC] group (PBOR_01380 [lplC], PBOR_02400 [lplC], PBOR_02495 [lplC], PBOR_04150 [lplC], PBOR_04345 [lplC], PBOR_04660 [lplC], PBOR_05660 [lplC], PBOR_08165 [lplC], PBOR_08730 [lplC], PBOR_08835 [lplC], PBOR_09100 [lplC], PBOR_09375 [lplC], PBOR_09585 [lplC], PBOR_09675 [lplC], PBOR_09790 [lplC], PBOR_09865 [lplC], PBOR_10830 [lplC], PBOR_11340 [lplC], PBOR_11495 [lplC], PBOR_11945 [lplC], PBOR_13310 [lplC], PBOR_13470 [lplC], PBOR_13625 [lplC], PBOR_13675 [lplC], PBOR_13770 [lplC], PBOR_13820 [lplC], PBOR_13860 [lplC], PBOR_14355 [lplC], PBOR_17390 [lplC], PBOR_17950 [lplC], PBOR_18380 [lplC], PBOR_18575 [lplC], PBOR_18675 [lplC], PBOR_19000 [lplC], PBOR_19075 [lplC], PBOR_22725 [lplC], PBOR_25270 [lplC], PBOR_25340 [lplC], PBOR_25395 [lplC], PBOR_25620 [lplC], PBOR_25935 [lplC], PBOR_26150 [lplC], PBOR_26365 [lplC], PBOR_26615 [lplC], PBOR_26645 [lplC], PBOR_27830 [lplC], PBOR_28330 [lplC], PBOR_28765 [lplC], PBOR_28840 [lplC], PBOR_29865 [lplC], PBOR_29940 [lplC], PBOR_31185 [lplC], PBOR_31330 [lplC], PBOR_31790 [lplC]) + PBOR_01375 [lplB] group (PBOR_01375 [lplB], PBOR_02395 [lplB], PBOR_02490 [lplB], PBOR_04145 [lplB], PBOR_04340 [lplB], PBOR_04665 [lplB], PBOR_05655 [lplB], PBOR_08160 [lplB], PBOR_08725 [lplB], PBOR_08830 [lplB], PBOR_09095 [lplB], PBOR_09370 [lplB], PBOR_09580 [lplB], PBOR_09670 [lplB], PBOR_09785 [lplB], PBOR_09860 [lplB], PBOR_10835 [lplB], PBOR_11335 [lplB], PBOR_11490 [lplB], PBOR_11940 [lplB], PBOR_13305 [lplB], PBOR_13465 [lplB], PBOR_13620 [lplB], PBOR_13680 [lplB], PBOR_13775 [lplB], PBOR_13815 [lplB], PBOR_13855 [lplB], PBOR_14360 [lplB], PBOR_17385 [lplB], PBOR_17945 [lplB], PBOR_18375 [lplB], PBOR_18570 [lplB], PBOR_18670 [lplB], PBOR_18995 [lplB], PBOR_19080 [lplB], PBOR_22730 [lplB], PBOR_25275 [lplB], PBOR_25345 [lplB], PBOR_25400 [lplB], PBOR_25615 [lplB], PBOR_25940 [lplB], PBOR_26155 [lplB], PBOR_26360 [lplB], PBOR_26620 [lplB], PBOR_26650 [lplB], PBOR_27835 [lplB], PBOR_28335 [lplB], PBOR_28770 [lplB], PBOR_28845 [lplB], PBOR_29870 [lplB], PBOR_29945 [lplB], PBOR_31190 [lplB], PBOR_31335 [lplB], PBOR_31795 [lplB]) + PBOR_01385 [lplA] group (PBOR_01385 [lplA], PBOR_02405 [lplA], PBOR_02485 [lplA], PBOR_04155 [lplA], PBOR_04350 [lplA], PBOR_05650 [lplA], PBOR_08170 [lplA], PBOR_08735 [lplA], PBOR_08840 [lplA], PBOR_08865 [lplA], PBOR_09090 [lplA], PBOR_09365 [lplA], PBOR_09590 [lplA], PBOR_09680 [lplA], PBOR_09780 [lplA], PBOR_09805 [lplA], PBOR_09870 [lplA], PBOR_10825 [lplA], PBOR_11345 [lplA], PBOR_11500 [lplA], PBOR_11935 [lplA], PBOR_13315 [lplA], PBOR_13475 [lplA], PBOR_13615 [lplA], PBOR_13670 [lplA], PBOR_13780 [lplA], PBOR_13825 [lplA], PBOR_13865 [lplA], PBOR_14350 [lplA], PBOR_16555 [lplA], PBOR_17395 [lplA], PBOR_17955 [lplA], PBOR_18365 [lplA], PBOR_18385 [lplA], PBOR_18565 [lplA], PBOR_18680 [lplA], PBOR_19005 [lplA], PBOR_19095 [lplA], PBOR_22720 [lplA], PBOR_25265 [lplA], PBOR_25360 [lplA], PBOR_25390 [lplA], PBOR_25455 [lplA], PBOR_25625 [lplA], PBOR_25945 [lplA], PBOR_26145 [lplA], PBOR_26355 [lplA], PBOR_26610 [lplA], PBOR_26640 [lplA], PBOR_27840 [lplA], PBOR_27910 [lplA], PBOR_28325 [lplA], PBOR_28760 [lplA], PBOR_28835 [lplA], PBOR_28865 [lplA], PBOR_29860 [lplA], PBOR_29935 [lplA], PBOR_31195 [lplA], PBOR_31325 [lplA], PBOR_31785 [lplA]) (relation type not given)
- Cellobiose is linked to the complex of PBOR_00715 [msmX] + PBOR_06855 [cebF] + PBOR_06850 [cebE]/PBOR_16065 [cebE]/PBOR_32195 [cebE] (relation type not given)
- alpha-1,5-L-Arabinobiose/alpha-1,5-L-Arabinotriose/alpha-1,5-L-Arabinotetraose is linked to PBOR_00715 [msmX] (relation type not given)
- Chitobiose is linked to PBOR_00715 [msmX] (relation type not given)
- D-Glucose/D-Mannose is linked to PBOR_00715 [msmX] (relation type not given)

[Genes]
- PBOR_02280: sulfate transporter subunit [K23163]
- PBOR_07240: sulfate ABC transporter substrate-binding protein [K23163]
- PBOR_02285: sulfate transporter [K02046]
- PBOR_07225: sulfate ABC transporter permease [K02046]
- cysW (PBOR_02290): sulfate/thiosulfate transporter permease subunit [K02047]
- PBOR_07230: sulfate ABC transporter [K02047]
- PBOR_07235: ABC transporter [K02045; EC 7.3.2.3]
- PBOR_09735: taurine ABC transporter substrate-binding protein [K15551]
- PBOR_26470: taurine ABC transporter substrate-binding protein [K15551]
- PBOR_09730: taurine ABC transporter permease [K15552]
- PBOR_26465: taurine ABC transporter permease [K15552]
- PBOR_09740: taurine ABC transporter ATP-binding protein [K10831; EC 7.6.2.7]
- PBOR_26475: ABC transporter ATP-binding protein [K10831; EC 7.6.2.7]
- PBOR_08545: sulfonate ABC transporter substrate-binding protein [K15553]
- PBOR_20670: ABC transporter substrate-binding protein [K15553]
- PBOR_26490: sulfonate ABC transporter substrate-binding protein [K15553]
- PBOR_28015: nitrate ABC transporter substrate-binding protein [K15553]
- PBOR_31970: nitrate ABC transporter substrate-binding protein [K15553]
- PBOR_08535: ABC transporter permease [K15554]
- PBOR_08540: ABC transporter permease [K15554]
- PBOR_26495: ABC transporter permease [K15554]
- PBOR_26500: ABC transporter permease [K15554]
- ssuC (PBOR_28010): alkanesulfonate transporter permease subunit [K15554]
- PBOR_31985: ABC transporter permease [K15554]
- PBOR_31990: ABC transporter permease [K15554]
- PBOR_08550: sulfonate ABC transporter ATP-binding protein [K15555; EC 7.6.2.14]
- PBOR_26485: sulfonate ABC transporter ATP-binding protein [K15555; EC 7.6.2.14]
- ssuB (PBOR_28005): aliphatic sulfonates transport ATP-binding subunit [K15555; EC 7.6.2.14]
- PBOR_31995: sulfonate ABC transporter ATP-binding protein [K15555; EC 7.6.2.14]
- PBOR_16185: ABC transporter substrate-binding protein [K15598]
- PBOR_16190: ABC transporter permease [K15599]
- PBOR_16195: ABC transporter ATP-binding protein [K15600]
- PBOR_05630: molybdenum ABC transporter substrate-binding protein [K02020]
- PBOR_05635: molybdenum ABC transporter permease [K02018]
- PBOR_09905: ABC transporter substrate-binding protein [K02012]
- PBOR_11855: iron ABC transporter substrate-binding protein [K02012]
- PBOR_09910: ABC transporter permease [K02011]
- PBOR_11865: iron ABC transporter permease [K02011]
- PBOR_09915: hypothetical protein [K02010; EC 7.2.2.7]
- PBOR_11860: peptide ABC transporter substrate-binding protein [K02010; EC 7.2.2.7]
- PBOR_34515: spermidine/putrescine ABC transporter substrate-binding protein [K11069]
- PBOR_34520: spermidine/purescine ABC transporter permease [K11070]
- PBOR_34525: spermidine/putrescine ABC transporter permease [K11071]
- PBOR_08625: hypothetical protein [K11072; EC 7.6.2.11]
- PBOR_34530: spermidine/putrescine ABC transporter ATP-binding protein [K11072; EC 7.6.2.11]
- PBOR_30445: glycine/betaine ABC transporter [K02002]
- PBOR_30450: glycine/betaine ABC transporter [K02001]
- PBOR_30455: glycine/betaine ABC transporter ATP-binding protein [K02000; EC 7.6.2.9]
- PBOR_08925: glycine/betaine ABC transporter substrate-binding protein [K05845]
- PBOR_30925: glycine/betaine ABC transporter substrate-binding protein [K05845]
- PBOR_08920: glycine/betaine ABC transporter [K05846]
- PBOR_08935: glycine/betaine ABC transporter permease [K05846]
- PBOR_30915: glycine/betaine ABC transporter permease [K05846]
- PBOR_30930: glycine/betaine ABC transporter permease [K05846]
- PBOR_08930: ABC transporter ATP-binding protein [K05847; EC 7.6.2.9]
- PBOR_30920: glycine/betaine ABC transporter ATP-binding protein [K05847; EC 7.6.2.9]
- PBOR_00715: glycerol-3-phosphate ABC transporter ATP-binding protein [K10112; EC 7.5.2.-]
- PBOR_11005: ABC transporter substrate-binding protein [K15770]
- PBOR_11010: sugar ABC transporter permease [K15771]
- PBOR_11015: arabinogalactan ABC transporter permease [K15772]
- PBOR_04730: ABC transporter substrate-binding protein [K10117]
- PBOR_06315: hypothetical protein [K10117]
- PBOR_11375: sugar ABC transporter substrate-binding protein [K10117]
- PBOR_16085: ABC transporter substrate-binding protein [K10117]
- PBOR_19605: ABC transporter substrate-binding protein [K10117]
- PBOR_20915: ABC transporter substrate-binding protein [K10117]
- PBOR_20920: ABC transporter substrate-binding protein [K10117]
- PBOR_24750: ABC transporter substrate-binding protein [K10117]
- PBOR_25295: sugar ABC transporter substrate-binding protein [K10117]
- PBOR_25685: hypothetical protein [K10117]
- PBOR_25800: sugar ABC transporter substrate-binding protein [K10117]
- PBOR_26285: sugar ABC transporter substrate-binding protein [K10117]
- PBOR_26295: ABC transporter substrate-binding protein [K10117]
- PBOR_34770: ABC transporter substrate-binding protein [K10117]
- PBOR_04725: ABC transporter permease [K10118]
- PBOR_06320: hypothetical protein [K10118]
- PBOR_09460: sugar ABC transporter permease [K10118]
- PBOR_09505: sugar ABC transporter permease [K10118]
- PBOR_11360: ABC transporter permease [K10118]
- PBOR_19600: ABC transporter permease [K10118]
- PBOR_20910: ABC transporter permease [K10118]
- PBOR_24745: sugar ABC transporter permease [K10118]
- PBOR_25290: ABC transporter permease [K10118]
- PBOR_25680: sugar ABC transporter permease [K10118]
- PBOR_25795: sugar ABC transporter permease [K10118]
- PBOR_26280: ABC transporter permease [K10118]
- PBOR_04720: sugar ABC transporter permease [K10119]
- PBOR_06325: hypothetical protein [K10119]
- PBOR_09510: sugar ABC transporter permease [K10119]
- PBOR_11355: sugar ABC transporter permease [K10119]
- PBOR_19595: sugar ABC transporter permease [K10119]
- PBOR_20905: sugar permease [K10119]
- PBOR_24740: sugar ABC transporter permease [K10119]
- PBOR_25285: sugar ABC transporter permease [K10119]
- PBOR_25675: sugar ABC transporter permease [K10119]
- PBOR_25790: sugar ABC transporter permease [K10119]
- PBOR_26275: sugar ABC transporter permease [K10119]
- PBOR_34725: sugar ABC transporter permease [K10119]
- PBOR_13890: ABC transporter substrate-binding protein [K10188]
- PBOR_14765: ABC transporter substrate-binding protein [K10188]
- PBOR_13895: lactose ABC transporter permease [K10189]
- PBOR_14770: lactose ABC transporter permease [K10189]
- PBOR_13900: lactose ABC transporter permease [K10190]
- PBOR_14775: lactose ABC transporter permease [K10190]
- PBOR_34655: ABC transporter substrate-binding protein [K10232]
- PBOR_34650: ABC transporter [K10233]
- PBOR_34645: sugar ABC transporter permease [K10234]
- PBOR_01160: ABC transporter substrate-binding protein [K10192]
- PBOR_01155: ABC transporter permease [K10193]
- PBOR_01150: sugar ABC transporter permease [K10194]
- PBOR_01385: hypothetical protein [K17318]
- PBOR_02405: ABC transporter substrate-binding protein [K17318]
- PBOR_02485: hypothetical protein [K17318]
- PBOR_04155: sugar ABC transporter substrate-binding protein [K17318]
- PBOR_04350: ABC transporter substrate-binding protein [K17318]
- PBOR_05650: hypothetical protein [K17318]
- PBOR_08170: ABC transporter substrate-binding protein [K17318]
- PBOR_08735: ABC transporter substrate-binding protein [K17318]
- PBOR_08840: ABC transporter substrate-binding protein [K17318]
- PBOR_08865: ABC transporter substrate-binding protein [K17318]
- PBOR_09090: ABC transporter substrate-binding protein [K17318]
- PBOR_09365: ABC transporter substrate-binding protein [K17318]
- PBOR_09590: ABC transporter substrate-binding protein [K17318]
- PBOR_09680: ABC transporter substrate-binding protein [K17318]
- PBOR_09780: ABC transporter substrate-binding protein [K17318]
- PBOR_09805: ABC transporter substrate-binding protein [K17318]
- PBOR_09870: lipoprotein lipo [K17318]
- PBOR_10825: hypothetical protein [K17318]
- PBOR_11345: sugar ABC transporter substrate-binding protein [K17318]
- PBOR_11500: hypothetical protein [K17318]
- PBOR_11935: ABC transporter substrate-binding protein [K17318]
- PBOR_13315: ABC transporter substrate-binding protein [K17318]
- PBOR_13475: hypothetical protein [K17318]
- PBOR_13615: sugar ABC transporter substrate-binding protein [K17318]
- PBOR_13670: hypothetical protein [K17318]
- PBOR_13780: hypothetical protein [K17318]
- PBOR_13825: hypothetical protein [K17318]
- PBOR_13865: hypothetical protein [K17318]
- PBOR_14350: hypothetical protein [K17318]
- PBOR_16555: sugar ABC transporter substrate-binding protein [K17318]
- PBOR_17395: ABC transporter substrate-binding protein [K17318]
- PBOR_17955: hypothetical protein [K17318]
- PBOR_18365: hypothetical protein [K17318]
- PBOR_18385: ABC transporter substrate-binding protein [K17318]
- PBOR_18565: hypothetical protein [K17318]
- PBOR_18680: hypothetical protein [K17318]
- PBOR_19005: ABC transporter substrate-binding protein [K17318]
- PBOR_19095: hypothetical protein [K17318]
- PBOR_22720: ABC transporter substrate-binding protein [K17318]
- PBOR_25265: hypothetical protein [K17318]
- PBOR_25360: ABC transporter substrate-binding protein [K17318]
- PBOR_25390: sugar ABC transporter substrate-binding protein [K17318]
- PBOR_25455: ABC transporter substrate-binding protein [K17318]
- PBOR_25625: ABC transporter substrate-binding protein [K17318]
- PBOR_25945: ABC transporter substrate-binding protein [K17318]
- PBOR_26145: ABC transporter substrate-binding protein [K17318]
- PBOR_26355: ABC transporter substrate-binding protein [K17318]
- PBOR_26610: hypothetical protein [K17318]
- PBOR_26640: hypothetical protein [K17318]
- PBOR_27840: hypothetical protein [K17318]
- PBOR_27910: sugar ABC transporter [K17318]
- PBOR_28325: ABC transporter substrate-binding protein [K17318]
- PBOR_28760: hypothetical protein [K17318]
- PBOR_28835: ABC transporter substrate-binding protein [K17318]
- PBOR_28865: ABC transporter substrate-binding protein [K17318]
- PBOR_29860: ABC transporter substrate-binding protein [K17318]
- PBOR_29935: ABC transporter substrate-binding protein [K17318]
- PBOR_31195: sugar ABC transporter substrate-binding protein [K17318]
- PBOR_31325: ABC transporter substrate-binding protein [K17318]
- PBOR_31785: ABC transporter substrate-binding protein [K17318]
- PBOR_01375: sugar ABC transporter permease [K17319]
- PBOR_02395: protein lplB [K17319]
- PBOR_02490: protein lplB [K17319]
- PBOR_04145: protein lplB [K17319]
- PBOR_04340: protein lplB [K17319]
- PBOR_04665: sugar ABC transporter permease [K17319]
- PBOR_05655: protein lplB [K17319]
- PBOR_08160: sugar ABC transporter permease [K17319]
- PBOR_08725: sugar ABC transporter ATPase [K17319]
- PBOR_08830: sugar ABC transporter ATPase [K17319]
- PBOR_09095: sugar ABC transporter ATPase [K17319]
- PBOR_09370: sugar ABC transporter permease [K17319]
- PBOR_09580: sugar ABC transporter permease [K17319]
- PBOR_09670: protein lplB [K17319]
- PBOR_09785: sugar ABC transporter permease [K17319]
- PBOR_09860: protein lplB [K17319]
- PBOR_10835: hypothetical protein [K17319]
- PBOR_11335: sugar ABC transporter permease [K17319]
- PBOR_11490: protein lplB [K17319]
- PBOR_11940: sugar ABC transporter permease [K17319]
- PBOR_13305: protein lplB [K17319]
- PBOR_13465: protein lplB [K17319]
- PBOR_13620: protein lplB [K17319]
- PBOR_13680: ABC transporter permease [K17319]
- PBOR_13775: protein lplB [K17319]
- PBOR_13815: protein lplB [K17319]
- PBOR_13855: protein lplB [K17319]
- PBOR_14360: protein lplB [K17319]
- PBOR_17385: protein lplB [K17319]
- PBOR_17945: protein lplB [K17319]
- PBOR_18375: sugar ABC transporter permease [K17319]
- PBOR_18570: protein lplB [K17319]
- PBOR_18670: sugar ABC transporter permease [K17319]
- PBOR_18995: sugar ABC transporter permease [K17319]
- PBOR_19080: protein lplB [K17319]
- PBOR_22730: ABC transporter permease [K17319]
- PBOR_25275: sugar ABC transporter ATPase [K17319]
- PBOR_25345: sugar ABC transporter permease [K17319]
- PBOR_25400: protein lplB [K17319]
- PBOR_25615: protein lplB [K17319]
- PBOR_25940: sugar ABC transporter permease [K17319]
- PBOR_26155: sugar ABC transporter permease [K17319]
- PBOR_26360: sugar ABC transporter permease [K17319]
- PBOR_26620: protein lplB [K17319]
- PBOR_26650: sugar ABC transporter permease [K17319]
- PBOR_27835: sugar ABC transporter permease [K17319]
- PBOR_28335: sugar ABC transporter permease [K17319]
- PBOR_28770: sugar ABC transporter permease [K17319]
- PBOR_28845: protein lplB [K17319]
- PBOR_29870: sugar ABC transporter permease [K17319]
- PBOR_29945: sugar ABC transporter ATPase [K17319]
- PBOR_31190: protein lplB [K17319]
- PBOR_31335: sugar ABC transporter permease [K17319]
- PBOR_31795: protein lplB [K17319]
- PBOR_01380: sugar ABC transporter permease [K17320]
- PBOR_02400: ABC transporter permease [K17320]
- PBOR_02495: ABC transporter permease [K17320]
- PBOR_04150: sugar ABC transporter permease [K17320]
- PBOR_04345: ABC transporter permease [K17320]
- PBOR_04660: sugar ABC transporter permease [K17320]
- PBOR_05660: ABC transporter permease [K17320]
- PBOR_08165: sugar ABC transporter permease [K17320]
- PBOR_08730: ABC transporter permease [K17320]
- PBOR_08835: ABC transporter permease [K17320]
- PBOR_09100: ABC transporter permease [K17320]
- PBOR_09375: sugar ABC transporter permease [K17320]
- PBOR_09585: sugar ABC transporter permease [K17320]
- PBOR_09675: sugar ABC transporter permease [K17320]
- PBOR_09790: sugar ABC transporter permease [K17320]
- PBOR_09865: ABC transporter permease [K17320]
- PBOR_10830: hypothetical protein [K17320]
- PBOR_11340: sugar ABC transporter permease [K17320]
- PBOR_11495: ABC transporter permease [K17320]
- PBOR_11945: sugar ABC transporter permease [K17320]
- PBOR_13310: sugar ABC transporter permease [K17320]
- PBOR_13470: ABC transporter permease [K17320]
- PBOR_13625: sugar ABC transporter permease [K17320]
- PBOR_13675: ABC transporter permease [K17320]
- PBOR_13770: ABC transporter permease [K17320]
- PBOR_13820: ABC transporter permease [K17320]
- PBOR_13860: hypothetical protein [K17320]
- PBOR_14355: ABC transporter permease [K17320]
- PBOR_17390: ABC transporter permease [K17320]
- PBOR_17950: ABC transporter permease [K17320]
- PBOR_18380: sugar ABC transporter permease [K17320]
- PBOR_18575: ABC transporter permease [K17320]
- PBOR_18675: sugar ABC transporter permease [K17320]
- PBOR_19000: sugar ABC transporter permease [K17320]
- PBOR_19075: ABC transporter permease [K17320]
- PBOR_22725: ABC transporter permease [K17320]
- PBOR_25270: ABC transporter permease [K17320]
- PBOR_25340: sugar ABC transporter permease [K17320]
- PBOR_25395: ABC transporter permease [K17320]
- PBOR_25620: sugar ABC transporter permease [K17320]
- PBOR_25935: sugar ABC transporter permease [K17320]
- PBOR_26150: sugar ABC transporter permease [K17320]
- PBOR_26365: sugar ABC transporter permease [K17320]
- PBOR_26615: ABC transporter permease [K17320]
- PBOR_26645: sugar ABC transporter permease [K17320]
- PBOR_27830: hypothetical protein [K17320]
- PBOR_28330: sugar ABC transporter permease [K17320]
- PBOR_28765: sugar ABC transporter permease [K17320]
- PBOR_28840: sugar ABC transporter permease [K17320]
- PBOR_29865: sugar ABC transporter permease [K17320]
- PBOR_29940: ABC transporter permease [K17320]
- PBOR_31185: sugar ABC transporter permease [K17320]
- PBOR_31330: sugar ABC transporter permease [K17320]
- PBOR_31790: sugar ABC transporter permease [K17320]
- PBOR_06850: hypothetical protein [K10240]
- PBOR_16065: sugar transporter [K10240]
- PBOR_32195: ABC transporter substrate-binding protein [K10240]
- PBOR_06855: hypothetical protein [K10241]
- PBOR_16070: cytochrome

The pathway described above: ABC transporters - Paenibacillus borealis
KEGG pathway pbd02010
Class: Environmental Information Processing > Membrane transport
